MapMan bin: RNA processing > organelle machinery > RNA modification > C-to-U RNA editing > PPR-type RNA editing factor activities > RNA editing factor (CRR22)
Species: Malus domestica
Database: MapMan bin assignment (PLAZA 5.0)
Identifier: 16.11.3.3.4.45
Parent bin: RNA processing > organelle machinery > RNA modification > C-to-U RNA editing > PPR-type RNA editing factor activities

Genes assigned to this bin (1):
- MD07G1040900
